Pathway: Bacterial secretion system - Planococcus sp. Y42
KEGG pathway pmar03070
Organism: Planococcus sp. Y42 (Prokaryotes > Bacteria > Bacilli > Planococcus)
The steps and any description are KEGG's general ones. This genome's genes are matched to them by orthology.
Class: Environmental Information Processing > Membrane transport

Genes
  B0X71_07290: protein translocase subunit SecDF [K12257]
  B0X71_00500: preprotein translocase subunit SecE [K03073]
  B0X71_05865: preprotein translocase subunit SecG [K03075]
  B0X71_00725: preprotein translocase subunit SecY [K03076]
  B0X71_07280: preprotein translocase subunit YajC [K03210]
  B0X71_18710: OxaA precursor [K03217]
  B0X71_02550: OxaA precursor [K03217]
  B0X71_13135: preprotein translocase subunit SecA [K03070; EC 7.4.2.8]
  B0X71_12085: signal recognition particle-docking protein FtsY [K03110]
  B0X71_12075: signal recognition particle protein [K03106; EC 3.6.5.4]
  B0X71_02870: Sec-independent protein translocase TatA [K03116]
  B0X71_02875: twin arginine-targeting protein translocase TatC [K03118]
  B0X71_20610: hypothetical protein [K03205; EC 7.4.2.8]
  B0X71_18830: hypothetical protein [K03205; EC 7.4.2.8]
